Pathway: Streptomycin biosynthesis - Roseovarius sp. AK1035
KEGG pathway rok00521
Organism: Roseovarius sp. AK1035 (Prokaryotes > Bacteria > Alphaproteobacteria > Roseovarius)
Genes are placed on KEGG's reference pathway by orthology. The organism may not use every step.
Class: Metabolism > Biosynthesis of other secondary metabolites

Streptomycin is an aminocyclitol-aminoglycoside antibiotic produced by Streptomyces griseus. Streptomycin consists of aminocyclitol (streptidine), 6-deoxyhexose (streptose), and N-methyl-L-glucosamine moieties, which are formed by independent biosynthetic pathways. All of the moieties are derived from D-glucose. The streptidine moiety is synthesized via myo-inositol, which is then oxidized at C-1 and transaminated to give scyllo-inosamine. After phosphorylation, the compound is transamidinated by arginine. The same procedure is repeated at the C-3 position. The streptose moiety is made from D-glucose via a dTDP-glucose pathway. The exact biosynthetic route for the N-methyl-L-glucosamine moiety is unknown, though the biosynthetic gene cluster have been proposed.

dTDP-L-Rha biosynthesis, Glc-1P => dTDP-L-Rha (module M00793, complete in this genome)
1) D-Glucose 1-phosphate => dTDP-glucose. dTTP + D-Glucose 1-phosphate <=> Diphosphate + dTDP-glucose (R02328, EC 2.7.7.24). Catalysed by glucose-1-phosphate thymidylyltransferase: RAK1035_1683.
2) dTDP-glucose => dTDP-4-oxo-6-deoxy-D-glucose. dTDP-glucose <=> dTDP-4-oxo-6-deoxy-D-glucose + H2O (R06513, EC 4.2.1.46). Catalysed by dTDP-glucose 4,6-dehydratase: RAK1035_1681.
3) dTDP-4-oxo-6-deoxy-D-glucose <=> dTDP-4-dehydro-beta-L-rhamnose (R06514, EC 5.1.3.13). Catalysed by dTDP-4-dehydrorhamnose 3,5-epimerase: RAK1035_1680.
4) dTDP-4-dehydro-beta-L-rhamnose => dTDP-L-rhamnose. dTDP-L-rhamnose + NADP+ <=> dTDP-4-dehydro-beta-L-rhamnose + NADPH + H+ (R02777, EC 1.1.1.133). Catalysed by dTDP-4-dehydrorhamnose reductase: RAK1035_1682.

Further reactions
  D-Glucose 1-phosphate <=> D-Glucose 6-phosphate (R08639, EC 5.4.2.2). Catalysed by phosphomannomutase / phosphoglucomutase: RAK1035_0191.
  1D-myo-Inositol 3-phosphate => myo-Inositol. 1D-myo-Inositol 3-phosphate + H2O <=> myo-Inositol + Orthophosphate (R01187, EC 3.1.3.25). Catalysed by myo-inositol-1(or 4)-monophosphatase: RAK1035_1913, RAK1035_2142.
  D-Glucose => D-Glucose 6-phosphate. ATP + D-Glucose <=> ADP + D-Glucose 6-phosphate (R00299, EC 2.7.1.2). Catalysed by glucokinase: RAK1035_1433.

Compounds on the reference map, across all species
D-Glucose; D-Glucose 6-phosphate; D-Glucose 1-phosphate; myo-Inositol; Streptomycin; dTDP-4-dehydro-beta-L-rhamnose; 2,4,6/3,5-Pentahydroxycyclohexanone; dTDP-glucose; Streptidine 6-phosphate; Streptomycin 6-phosphate; 1-Amino-1-deoxy-scyllo-inositol; Dihydrostreptomycin 6-phosphate; 1-Amino-1-deoxy-scyllo-inositol 4-phosphate; 1-Guanidino-1-deoxy-scyllo-inositol 4-phosphate; 1D-1-Guanidino-3-amino-1,3-dideoxy-scyllo-inositol; dTDP-L-rhamnose; dTDP-L-dihydrostreptose; 1D-myo-Inositol 3-phosphate; 1-Guanidino-1-deoxy-scyllo-inositol; 1D-1-Guanidino-1-deoxy-3-dehydro-scyllo-inositol; O-(1->4)-alpha-L-Dihydrostreptosyl-streptidine 6-phosphate; NDP-N-methyl-L-glucosamine; N1-Amidinostreptamine 6-phosphate; dTDP-4-oxo-6-deoxy-D-glucose

Modules complete in this genome
  dTDP-L-Rha biosynthesis, Glc-1P => dTDP-L-Rha (M00793)

Related pathways
  Polyketide sugar unit biosynthesis
